# Vesicle trafficking > post-Golgi trafficking > vesicle tethering > RAB-GTPase activities > C-class RAB GTPase

Organism: Beta vulgaris
Source: MapMan bin assignment (PLAZA 5.0)

Genes assigned to this bin (2):
- EL10Ac7g16691
- EL10Ac6g15293

Identifier: 22.3.4.1.3
Parent bin: Vesicle trafficking > post-Golgi trafficking > vesicle tethering > RAB-GTPase activities
